EMBL GEMs Methylocaldum szegediense O 12: Reactions with no subsystem
Organism: Methylocaldum szegediense O 12
13 reactions and 9 genes.

1. Alcohol dehydrogenase (propanol) (ALCD3), EC 1.1.1.202
   NAD+ + 1-Propanol ⇌ H+ + NADH + Propanal  (cytosol)

2. Arsenate reductase (thioredoxin) (ASR2), EC 1.20.4.4
   Arsenate + Reduced thioredoxin → Arsenite + H2O + Oxidized thioredoxin  (cytosol)
   Genes: WP_026610419.1

3. CYSS2, EC 2.5.1.47
   O-Acetyl-L-serine + Thiosulfate → Acetate + S-Sulfo-L-cysteine  (cytosol)
   Genes: WP_084161953.1

4. 3 hydroxyacyl CoA dehydratase  3 hydroxydodecanoyl CoA (ECOAH5_2)
   (S)-3-Hydroxydodecanoyl-CoA ⇌ H2O + Trans Dodec 2 enoyl CoA  (cytosol)

5. NAD(P)H-flavin oxidoreductase (FLDO), EC 1.5.1.39
   Reduced FMN + NADP+ → FMN + H+ + NADPH  (cytosol)
   Genes: WP_026611250.1 or WP_036269636.1

6. Glutaredoxin reductase (GRXR), EC 1.8.4.2
   Glutaredoxin (oxidized) + 2 Reduced glutathione → Glutaredoxin (reduced) + Oxidized glutathione  (cytosol)
   Genes: WP_026610198.1 or WP_026611244.1 or WP_051331965.1

7. 3 hydroxyacyl CoA dehydrogenase  acetoacetyl CoA (HACD1_2)
   Acetoacetyl-CoA + H+ + NADH ⇌ NAD+ + S 3 Hydroxybutyryl CoA  (cytosol)
   Genes: WP_026610892.1

8. 3 hydroxyacyl CoA dehydratase  3 hydroxybutanoyl CoA (ECOAH1_2)
   S 3 Hydroxybutyryl CoA ⇌ Crotonoyl-CoA + H2O  (cytosol)

9. 2-hydroxyhepta-2,4-diene-1,7-dioate isomerase (HHDDI_1)
   2-Hydroxyhepta-2-4-dienedioate ⇌ 2-Oxohept-3-ene-1,7-dioate  (cytosol)

10. 3-ketoacyl-CoA thiolase (KAT7), EC 2.3.1.9
   3-Oxohexadecanoyl-CoA + CoA → Acetyl-CoA + Tetradecanoyl-CoA (n-C14:0CoA)  (cytosol)

11. Pyruvate synthase (POR_2)
   CoA + Pyruvate + Ferredoxin (oxidized form 4:2) ⇌ Acetyl-CoA + CO2 + H+ + Ferredoxin (reduced form 4:2)  (cytosol)

12. Ferredoxin : nadp reductase (FRNDPR2r_1)
   H+ + NADH + 2 NADP+ + Ferredoxin (reduced form 4:2) → NAD+ + 2 NADPH + Ferredoxin (oxidized form 4:2)  (cytosol)
   Genes: WP_051331646.1

13. Biomass reaction (Growth)
   0.000215957 10-Formyltetrahydrofolate + 0.497466 L-Alanine + 0.000215957 S-Adenosyl-L-methionine + 0.286451 L-Arginine + 0.233442 L-Asparagine + 0.233442 L-Aspartate + 52.4155 ATP + 0.00504062 Calcium + 0.00504062 Chloride + 0.000557809 CoA + 9.68419e-05 Co2+ + 0.129292 CTP + 0.000686609 Cu2+ + 0.0886878 L-Cysteine + 0.0253397 DATP + 0.0261638 DCTP + 0.0261638 DGTP + 0.0253397 DTTP + 0.000215957 FAD + 0.00650293 Fe2+ + 0.00756142 Fe3+ + 0.254849 L-Glutamine + 0.254849 L-Glutamate + 0.59329 Glycine + 0.208303 GTP + 47.0666 H2O + 0.0917461 L-Histidine + 0.281354 L-Isoleucine + 0.189029 Potassium + 0.436303 L-Leucine + 0.332324 L-Lysine + 0.148832 L-Methionine + 0.00840103 Magnesium + 0.000215957 5,10-Methylenetetrahydrofolate + 0.000669178 Mn2+ + 9.68419e-05 Menaquinol 8 + 0.00177318 NAD+ + 0.000432883 NADP+ + 0.179414 L-Phenylalanine + 0.214074 L-Proline + 0.000215957 Pyridoxal 5'-phosphate + 0.000215957 Riboflavin + 0.208977 L-Serine + 0.004201 Sulfate + 0.000215957 5,6,7,8-Tetrahydrofolate + 0.000215957 Thiamine diphosphate + 0.245675 L-Threonine + 0.0550478 L-Tryptophan + 0.133541 L-Tyrosine + 0.0968419 Undecaprenyl-diphospho-N-acetylmuramoyl-(N-acetylglucosamine)-L-ala-D-glu-meso-2,6-diaminopimeloyl-D-ala-D-ala + 0.139553 UTP + 0.409798 L-Valine + 0.000330231 Zinc → 52.2462 ADP + 52.2462 H+ + 52.242 Phosphate + 0.749462 Diphosphate  (cytosol)